Lysosome - Bifidobacterium eulemuris
KEGG pathway beu04142
Organism: Bifidobacterium eulemuris (Prokaryotes > Bacteria > Actinomycetota > Bifidobacterium)
Projected from a reference pathway through KEGG orthologs, so not all of it need apply to this organism.
Class: Cellular Processes > Transport and catabolism

[Genes]
* BE0216_09780: glycoside hydrolase family 2 protein [K01192; EC 3.2.1.25]
* BE0216_09900: glycoside hydrolase family 2 protein [K01192; EC 3.2.1.25]
* BE0216_09115: glycosyl hydrolase family 30 [K01201; EC 3.2.1.45]
* BE0216_09120: glycosyl hydrolase family 30 [K01201; EC 3.2.1.45]
* BE0216_10470: glycoside hydrolase family 30 protein [K01201; EC 3.2.1.45]
* BE0216_10475: glycosyl hydrolase family 30 [K01201; EC 3.2.1.45]
* BE0216_06710: alpha-L-fucosidase [K01206; EC 3.2.1.51]
